One subsystem of AGORA2 Alistipes provencensis DSM 102308, a genome-scale metabolic model of Alistipes provencensis DSM 102308, version 2.01: 16 reactions and 2 genes.

1. Chorismate pyruvate lyase, EC 4.1.3.40
   chorismate -> 4-hydroxybenzoate + Pyruvate  (cytosol)

2. Hydroxybenzoate octaprenyltransferase, EC 2.5.1.39
   4-hydroxybenzoate + all-trans-Octaprenyl diphosphate -> 3-Octaprenyl-4-hydroxybenzoate + Diphosphate  (cytosol)

3. Octaprenyl-hydroxybenzoate decarboxylase, EC 4.1.1.-
   3-Octaprenyl-4-hydroxybenzoate + H+ -> 2-Octaprenylphenol + CO2  (cytosol)

4. 2-Octaprenylphenol hydroxylase (anaerobic)
   2-Octaprenylphenol + 2 ATP + 3 H2O + NAD+ -> 2-Octaprenyl-6-hydroxyphenol + 2 ADP + 3 H+ + NADH + 2 phosphate  (cytosol)

5. 2-octaprenyl-6-hydroxyphenol methylase, EC 2.1.1.222, 2.1.1.64
   2-Octaprenyl-6-hydroxyphenol + S-Adenosyl-L-methionine -> 2-Octaprenyl-6-methoxyphenol + S-Adenosyl-L-homocysteine + H+  (cytosol)

6. 2-octaprenyl-6-methoxyphenol hydroxylase (anaerobic), EC 1.14.13.-
   2-Octaprenyl-6-methoxyphenol + 2 ATP + 3 H2O + NAD+ -> 2-Octaprenyl-6-methoxy-1,4-benzoquinol + 2 ADP + 3 H+ + NADH + 2 phosphate  (cytosol)

7. 2-Octaprenyl-6-methoxy-benzoquinol methylase, EC 2.1.1.201
   2-Octaprenyl-6-methoxy-1,4-benzoquinol + S-Adenosyl-L-methionine -> 2-Octaprenyl-3-methyl-6-methoxy- 1,4-benzoquinol + S-Adenosyl-L-homocysteine + H+  (cytosol)

8. 2-Octaprenyl-3-methyl-6-methoxy-1,4-benzoquinol hydroxylase (anaerobic), EC 1.14.13.-
   2-Octaprenyl-3-methyl-6-methoxy- 1,4-benzoquinol + 2 ATP + 3 H2O + NAD+ -> 2-Octaprenyl-3-methyl-5-hydroxy-6-methoxy-1,4-benzoquinol + 2 ADP + 3 H+ + NADH + 2 phosphate  (cytosol)

9. 3-Dimethylubiquinonol 3-methyltransferase, EC 2.1.1.64
   2-Octaprenyl-3-methyl-5-hydroxy-6-methoxy-1,4-benzoquinol + S-Adenosyl-L-methionine -> S-Adenosyl-L-homocysteine + H+ + Ubiquinol-8  (cytosol)

10. 2 succinyl 6 hydroxy 2 4 cyclohexadiene 1 carboxylate synthase, EC 4.2.99.20, 2.2.1.9
   2-Oxoglutarate + H+ + Isochorismate <-> 2-Succinyl-6-hydroxy-2,4-cyclohexadiene-1-carboxylate + CO2 + Pyruvate  (cytosol)

11. O-succinylbenzoate-CoA synthase, EC 4.2.1.-
   2-Succinyl-6-hydroxy-2,4-cyclohexadiene-1-carboxylate -> H2O + o-Succinylbenzoate  (cytosol)

12. o-succinylbenzoate-CoA ligase, EC 6.2.1.26
   ATP + CoA + o-Succinylbenzoate -> AMP + Diphosphate + O-Succinylbenzoyl-CoA  (cytosol)

13. naphthoate synthase, EC 4.1.3.36
   O-Succinylbenzoyl-CoA -> CoA + 1,4-Dihydroxy-2-naphthoate  (cytosol)

14. 1,4-dihydroxy-2-naphthoate octaprenyltransferase, EC 2.5.1.74
   1,4-Dihydroxy-2-naphthoate + H+ + all-trans-Octaprenyl diphosphate -> 2-Demethylmenaquinol 8 + CO2 + Diphosphate  (cytosol)
   Genes: BN5935_RS05965

15. S-adenosylmethione:2-demthylmenaquinole methyltransferase (menaquinone 8), EC 2.1.1.163
   2-Demethylmenaquinol 8 + S-Adenosyl-L-methionine -> S-Adenosyl-L-homocysteine + H+ + Menaquinol 8  (cytosol)
   Genes: BN5935_RS06265

16. isochorismate synthase, EC 5.4.99.6
   chorismate <-> Isochorismate  (cytosol)

Subsystem: Ubiquinone and other terpenoid-quinone biosynthesis